One subsystem of EMBL GEMs Pseudoalteromonas rubra SCSIO 6842, a genome-scale metabolic model of Pseudoalteromonas rubra SCSIO 6842: 13 reactions and 25 genes.
The model file names no subsystems; reactions are grouped by the subsystem or pathway that their identifiers have in BiGG, VMH, KEGG or MetaCyc, so a group may be only a fragment of its pathway.

- Cys-Gly + H2O → L-Cysteine + Glycine in the cytosol. Alanyl aminopeptidase (cys-gly) (EC 3.4.13.18), encoded by WP_049864543.1 or WP_058795241.1 or WP_058796388.1 or WP_058796660.1 or WP_058797228.1 or WP_058798384.1.
- L-Cysteine + H2O → Hydrogen sulfide + Ammonium + Pyruvate in the cytosol. Cysteine Desulfhydrase (EC 4.4.1.8), encoded by PRUB_RS08350 [WP_010385339_1] or WP_058797457.1.
- O-Acetyl-L-serine + Hydrogen sulfide → Acetate + L-Cysteine + H+ in the cytosol. Cysteine synthase (EC 2.5.1.65), encoded by WP_058795029.1.
- L-Cysteine → L-Alanine + Sulfur in the cytosol. Cysteine desulfurase, encoded by WP_049864543.1.
- ATP + GTP + H2O + Sulfate → Adenosine 5'-phosphosulfate + GDP + Phosphate + Diphosphate in the cytosol. Sulfate adenyltransferase (EC 2.7.7.4), encoded by tuf [WP_010387468_1] or (WP_058796960.1 and WP_058796961.1).
- Adenosine 5'-phosphosulfate + ATP → ADP + H+ + 3'-Phosphoadenylyl sulfate in the cytosol. Adenylyl-sulfate kinase (EC 2.7.1.25), encoded by WP_058796958.1 or WP_058797965.1.
- 3'-Phosphoadenylyl sulfate + Reduced thioredoxin → 2 H+ + Adenosine 3',5'-bisphosphate + Sulfite + Oxidized thioredoxin in the cytosol. Phosphoadenylyl-sulfate reductase (thioredoxin) (EC 1.8.4.8), encoded by trxA [WP_010387092_1] or WP_049864117.1 or (trxA [WP_010387092_1] and WP_049864117.1).
- H2O + Adenosine 3',5'-bisphosphate → AMP + Phosphate in the cytosol. 3',5'-bisphosphate nucleotidase (EC 3.1.3.7), encoded by WP_058796957.1.
- 5 H+ + 3 NADPH + Sulfite → 3 H2O + Hydrogen sulfide + 3 NADP+ in the cytosol. Sulfite reductase  NADPH2 (EC 1.8.1.2), encoded by WP_058796786.1 or (WP_058796575.1 and WP_058797979.1).
- Glutaredoxin (reduced) + 3'-Phosphoadenylyl sulfate → Glutaredoxin (oxidized) + 2 H+ + Adenosine 3',5'-bisphosphate + Sulfite in the cytosol. Phosphoadenylyl-sulfate reductase (glutaredoxin) (EC 1.8.4.8), encoded by grxC [WP_010383441_1] or WP_046006741.1 or WP_049864117.1 or WP_049866370.1 or (grxC [WP_010383441_1] and WP_049864117.1) or (WP_046006741.1 and WP_049864117.1) or (WP_049864117.1 and WP_049866370.1).
- Acetyl-CoA + L-Serine ⇌ O-Acetyl-L-serine + CoA in the cytosol. Serine O-acetyltransferase (EC 2.3.1.30), encoded by WP_058796380.1.
- O-Acetyl-L-serine + Thiosulfate → Acetate + S-Sulfo-L-cysteine in the cytosol. O-acetyl-L-serine sulfhydrylase (EC 2.5.1.47), encoded by fliI [WP_010385676_1].
- 2 Reduced glutathione + S-Sulfo-L-cysteine → L-Cysteine + Oxidized glutathione + H+ + Sulfite in the cytosol. S-sulfo-L-cysteine sulfite lyase, no gene assigned.

Genes: WP_058796958.1, WP_058797965.1, WP_049864543.1, WP_058795241.1, WP_058796388.1, WP_058796660.1, WP_058797228.1, WP_058798384.1, WP_058796957.1, PRUB_RS08350, WP_058797457.1, WP_058795029.1, trxA, WP_049864117.1, grxC, WP_046006741.1, WP_049866370.1, tuf, WP_058796960.1, WP_058796961.1, WP_058796380.1, fliI, WP_058796786.1, WP_058796575.1, WP_058797979.1

Subsystem: Cysteine Metabolism